CDP-diacylglycerol biosynthesis in Neotabrizicola shimadae

Class: Phospholipid metabolism. Proteins placed by automatic annotation (unreviewed entries).

Sub-pathway: CDP-diacylglycerol from sn-glycerol 3-phosphate
Step 3 of 3: phosphatidate cytidylyltransferase (EC 2.7.7.41). Genes: JO391_05095 (A0A8G0ZVI3), JO391_08400 (A0A8G1EF45)
  a 1,2-diacyl-sn-glycero-3-phosphate + CTP + H(+) = a CDP-1,2-diacyl-sn-glycerol + diphosphate [RHEA:16229]
